Pathway: Ribosome - Geomonas paludis
KEGG pathway gpl03010
Organism: Geomonas paludis (Prokaryotes > Bacteria > Thermodesulfobacteriota > Geomonas)
Genes are placed on KEGG's reference pathway by orthology. The organism may not use every step.
Class: Genetic Information Processing > Translation

## Genes
* M1B72_03685: 16S ribosomal RNA [K01977]
* M1B72_04595: 16S ribosomal RNA [K01977]
* M1B72_17300: 16S ribosomal RNA [K01977]
* M1B72_17545: 16S ribosomal RNA [K01977]
* M1B72_03700: 23S ribosomal RNA [K01980]
* M1B72_04610: 23S ribosomal RNA [K01980]
* M1B72_17285: 23S ribosomal RNA [K01980]
* M1B72_17530: 23S ribosomal RNA [K01980]
* rrf (M1B72_03705): 5S ribosomal RNA [K01985]
* rrf (M1B72_04615): 5S ribosomal RNA [K01985]
* rrf (M1B72_17280): 5S ribosomal RNA [K01985]
* rrf (M1B72_17525): 5S ribosomal RNA [K01985]
* M1B72_16465: 30S ribosomal protein S1 [K02945]
* rpsA (M1B72_17420): 30S ribosomal protein S1 [K02945]
* rpsB (M1B72_14000): 30S ribosomal protein S2 [K02967]
* rpsC (M1B72_04435): 30S ribosomal protein S3 [K02982]
* rpsD (M1B72_04535): 30S ribosomal protein S4 [K02986]
* rpsE (M1B72_04490): 30S ribosomal protein S5 [K02988]
* rpsF (M1B72_14045): 30S ribosomal protein S6 [K02990]
* rpsG (M1B72_04385): 30S ribosomal protein S7 [K02992]
* rpsH (M1B72_04475): 30S ribosomal protein S8 [K02994]
* rpsI (M1B72_04280): 30S ribosomal protein S9 [K02996]
* rpsJ (M1B72_04400): 30S ribosomal protein S10 [K02946]
* rpsK (M1B72_04530): 30S ribosomal protein S11 [K02948]
* rpsL (M1B72_04380): 30S ribosomal protein S12 [K02950]
* rpsM (M1B72_04525): 30S ribosomal protein S13 [K02952]
* M1B72_04470: type Z 30S ribosomal protein S14 [K02954]
* rpsO (M1B72_06250): 30S ribosomal protein S15 [K02956]
* rpsP (M1B72_03495): 30S ribosomal protein S16 [K02959]
* rpsQ (M1B72_04450): 30S ribosomal protein S17 [K02961]
* rpsR (M1B72_14040): 30S ribosomal protein S18 [K02963]
* rpsS (M1B72_04425): 30S ribosomal protein S19 [K02965]
* rpsT (M1B72_17895): 30S ribosomal protein S20 [K02968]
* rpsU (M1B72_02115): 30S ribosomal protein S21 [K02970]
* rplA (M1B72_04355): 50S ribosomal protein L1 [K02863]
* rplB (M1B72_04420): 50S ribosomal protein L2 [K02886]
* rplC (M1B72_04405): 50S ribosomal protein L3 [K02906]
* rplD (M1B72_04410): 50S ribosomal protein L4 [K02926]
* rplE (M1B72_04465): 50S ribosomal protein L5 [K02931]
* rplF (M1B72_04480): 50S ribosomal protein L6 [K02933]
* rplI (M1B72_14030): 50S ribosomal protein L9 [K02939]
* rplJ (M1B72_04360): 50S ribosomal protein L10 [K02864]
* rplK (M1B72_04350): 50S ribosomal protein L11 [K02867]
* rplL (M1B72_04365): 50S ribosomal protein L7/L12 [K02935]
* rplM (M1B72_04275): 50S ribosomal protein L13 [K02871]
* rplN (M1B72_04455): 50S ribosomal protein L14 [K02874]
* rplO (M1B72_04500): 50S ribosomal protein L15 [K02876]
* rplP (M1B72_04440): 50S ribosomal protein L16 [K02878]
* rplQ (M1B72_04545): 50S ribosomal protein L17 [K02879]
* rplR (M1B72_04485): 50S ribosomal protein L18 [K02881]
* rplS (M1B72_03520): 50S ribosomal protein L19 [K02884]
* rplT (M1B72_11905): 50S ribosomal protein L20 [K02887]
* rplU (M1B72_21505): 50S ribosomal protein L21 [K02888]
* rplV (M1B72_04430): 50S ribosomal protein L22 [K02890]
* M1B72_04415: 50S ribosomal protein L23 [K02892]
* rplX (M1B72_04460): 50S ribosomal protein L24 [K02895]
* M1B72_14060: 50S ribosomal protein L25 [K02897]
* rpmA (M1B72_21500): 50S ribosomal protein L27 [K02899]
* rpmB (M1B72_16225): 50S ribosomal protein L28 [K02902]
* rpmC (M1B72_04445): 50S ribosomal protein L29 [K02904]
* rpmD (M1B72_04495): 50S ribosomal protein L30 [K02907]
* rpmE (M1B72_02050): 50S ribosomal protein L31 [K02909]
* rpmF (M1B72_15665): 50S ribosomal protein L32 [K02911]
* rpmG (M1B72_04330): 50S ribosomal protein L33 [K02913]
* rpmH (M1B72_00150): 50S ribosomal protein L34 [K02914]
* rpmI (M1B72_11910): 50S ribosomal protein L35 [K02916]
* rpmJ (M1B72_04520): 50S ribosomal protein L36 [K02919]
